# Nucleotide metabolism > deoxynucleotides > biosynthesis

Organism: Cucumis sativus
Source: MapMan bin assignment (MapMan store resource 536)

Nucleotide metabolism > deoxynucleotides > biosynthesis > ribonucleoside-diphosphate reductase heterodimer (2):
- csav3_6g042080
- csav3_3g027630

Nucleotide metabolism > deoxynucleotides > biosynthesis > thymidylate synthase (1):
csav3_2g014940

Identifier: 6.3.1
Parent bin: Nucleotide metabolism > deoxynucleotides
Child terms with annotated genes: Nucleotide metabolism > deoxynucleotides > biosynthesis > ribonucleoside-diphosphate reductase heterodimer (2); Nucleotide metabolism > deoxynucleotides > biosynthesis > thymidylate synthase (1)
